Pathway: Biotin metabolism - Enterovibrio litoreus
KEGG pathway elit00780
Organism: Enterovibrio litoreus (Prokaryotes > Bacteria > other Gammaproteobacteria > Enterovibrio)
Genes are placed on KEGG's reference pathway by orthology. The organism may not use every step.
Only part of this genome's gene assignments is listed here.
Class: Metabolism > Metabolism of cofactors and vitamins

## Biotin biosynthesis, pimeloyl-ACP/CoA => biotin (module M00123, complete in this genome)
1) Pimeloyl-[acyl-carrier protein] => 8-Amino-7-oxononanoate. Pimeloyl-[acyl-carrier protein] + L-Alanine <=> 8-Amino-7-oxononanoate + Acyl-carrier protein + CO2 (R10124, EC 2.3.1.47). Catalysed by 8-amino-7-oxononanoate synthase: bioF (AB8599_08430).
2) New starting compound: Pimeloyl-CoA => 8-Amino-7-oxononanoate. Pimeloyl-CoA + L-Alanine <=> 8-Amino-7-oxononanoate + CoA + CO2 (R03210, EC 2.3.1.47). Catalysed by 8-amino-7-oxononanoate synthase: bioF.
3) 8-Amino-7-oxononanoate => 7,8-Diaminononanoate. S-Adenosyl-L-methionine + 8-Amino-7-oxononanoate <=> S-Adenosyl-4-methylthio-2-oxobutanoate + 7,8-Diaminononanoate (R03231, EC 2.6.1.62). Catalysed by adenosylmethionine---8-amino-7-oxononanoate aminotransferase: bioA (AB8599_08440).
4) 7,8-Diaminononanoate => Dethiobiotin. ATP + 7,8-Diaminononanoate + CO2 <=> ADP + Orthophosphate + Dethiobiotin (R03182, EC 6.3.3.3). Catalysed by dethiobiotin synthetase: bioD (AB8599_08420).
5) Dethiobiotin => Biotin. Dethiobiotin + Sulfur donor + 2 S-Adenosyl-L-methionine + 2 e- + 2 H+ <=> Biotin + 2 L-Methionine + 2 5'-Deoxyadenosine (R01078, EC 2.8.1.6). Catalysed by biotin synthase: bioB (AB8599_08435).

## Further reactions
  Malonyl-[acyl-carrier protein] => Malonyl-[acp] methyl ester. S-Adenosyl-L-methionine + Malonyl-[acyl-carrier protein] <=> S-Adenosyl-L-homocysteine + Malonyl-[acp] methyl ester (R09543, EC 2.1.1.197). Catalysed by malonyl-CoA O-methyltransferase: bioC (AB8599_08425).
  Malonyl-[acp] methyl ester => 3-Ketoglutaryl-[acp] methyl ester. Malonyl-[acp] methyl ester + Malonyl-[acyl-carrier protein] <=> 3-Ketoglutaryl-[acp] methyl ester + CO2 + Acyl-carrier protein (R10115, EC 2.3.1.179, 2.3.1.41). Catalysed by 3-oxoacyl-[acyl-carrier-protein] synthase I: fabB (AB8599_11315), AB8599_13115, AB8599_20505; 3-oxoacyl-[acyl-carrier-protein] synthase II: fabF (AB8599_09185).
  Glutaryl-[acp] methyl ester => 3-Ketopimeloyl-[acp] methyl ester. Glutaryl-[acp] methyl ester + Malonyl-[acyl-carrier protein] <=> 3-Ketopimeloyl-[acp] methyl ester + CO2 + Acyl-carrier protein (R10119, EC 2.3.1.179, 2.3.1.41). Catalysed by 3-oxoacyl-[acyl-carrier-protein] synthase I: fabB, AB8599_13115, AB8599_20505; 3-oxoacyl-[acyl-carrier-protein] synthase II: fabF.
  Pimeloyl-[acyl-carrier protein] methyl ester => Pimeloyl-[acyl-carrier protein]. Pimeloyl-[acyl-carrier protein] methyl ester + H2O <=> Pimeloyl-[acyl-carrier protein] + Methanol (R09725, EC 3.1.1.85). Catalysed by pimeloyl-[acyl-carrier protein] methyl ester esterase: bioH (AB8599_15135).
  8-Amino-7-(carboxyamino)nonanoate => Dethiobiotin. 8-Amino-7-(carboxyamino)nonanoate + ATP <=> Dethiobiotin + ADP + Orthophosphate (R12934, EC 6.3.3.3). Catalysed by dethiobiotin synthetase: bioD.
  Biotin => Biotinyl-5'-AMP. ATP + Biotin <=> Diphosphate + Biotinyl-5'-AMP (R01074, EC 6.3.4.15). Catalysed by BirA family transcriptional regulator, biotin operon repressor / biotin---[acetyl-CoA-carboxylase] ligase: birA (AB8599_00665).
  Biotinyl-5'-AMP => Holo-[carboxylase]. Biotinyl-5'-AMP + Apo-[carboxylase] <=> AMP + Holo-[carboxylase] (R05145, EC 6.3.4.15). Catalysed by BirA family transcriptional regulator, biotin operon repressor / biotin---[acetyl-CoA-carboxylase] ligase: birA.

## Modules complete in this genome
  Biotin biosynthesis, pimeloyl-ACP/CoA => biotin (M00123)
